Organism: Rattus norvegicus (translated from human by orthology)

Regulation collected from pathway and interaction resources:
1. Prkaca activates [this gene product] [PhosphoSite, SIGNOR, iPTMnet; PMID 20974683]
2. A0A0G2JSI8 regulates transcription of [this gene product] [HTRIdb; PMID 20610535]
3. E2f4 regulates transcription of [this gene product] [HTRIdb; PMID 17531812]

Target: A6ICP8
Identifier: A6ICP8